A KEGG organism pathway
Organism: Paracoccus saliphilus (Prokaryotes > Bacteria > Alphaproteobacteria > Paracoccus)
Genes are placed on KEGG's reference pathway by orthology. The organism may not use every step.

Reactions
- L-Selenocysteine => L-Alanine + Hydrogen selenide. L-Selenocysteine + Reduced acceptor <=> Hydrogen selenide + L-Alanine + Acceptor (R03599, EC 4.4.1.16). Catalysed by cysteine desulfurase / selenocysteine lyase: JHX88_18470.
- Hydrogen selenide => Selenophosphoric acid. ATP + Hydrogen selenide + H2O <=> AMP + Selenophosphoric acid + Orthophosphate (R03595, EC 2.7.9.3). Catalysed by selenide, water dikinase: selD (JHX88_08700).
- Selenate => Adenylyl selenate. ATP + Selenate <=> Diphosphate + Adenylyl selenate (R04929, EC 2.7.7.4). Catalysed by bifunctional enzyme CysN/CysC: cysN (JHX88_20630), cysN (JHX88_21805); sulfate adenylyltransferase subunit 2: cysD (JHX88_20635), cysD (JHX88_21810); sulfate adenylyltransferase: JHX88_22105.
- L-Selenocystathionine => Selenohomocysteine. L-Selenocystathionine + H2O <=> Selenohomocysteine + Ammonia + Pyruvate (R04941, EC 4.4.1.13). Catalysed by cysteine-S-conjugate beta-lyase: JHX88_18800.
- Selenohomocysteine => L-Selenomethionine. Selenohomocysteine + 5-Methyltetrahydropteroyltri-L-glutamate <=> L-Selenomethionine + Tetrahydropteroyltri-L-glutamate (R09365, EC 2.1.1.13). Catalysed by 5-methyltetrahydrofolate--homocysteine methyltransferase: metH (JHX88_07975), JHX88_07980, JHX88_08475, metH (JHX88_08480).
- L-Selenomethionine => Methaneselenol. L-Selenomethionine + H2O <=> Methaneselenol + Ammonia + 2-Oxobutanoate (R04770, EC 4.4.1.11). Catalysed by methionine-gamma-lyase: JHX88_10795.
- L-Selenomethionine => Selenomethionyl-tRNA(Met). ATP + L-Selenomethionine + tRNA(Met) <=> AMP + Diphosphate + Selenomethionyl-tRNA(Met) (R04773, EC 6.1.1.10). Catalysed by methionyl-tRNA synthetase: JHX88_07175.
- Selenite => Hydrogen selenide. Hydrogen selenide + 3 NADP+ + 3 H2O <=> Selenite + 3 NADPH + 5 H+ (R03596, EC 1.8.1.9). Catalysed by thioredoxin reductase (NADPH): trxB (JHX88_10220).
- Methylselenic acid => Methaneselenol. 2 NADPH + 2 H+ + Methylselenic acid <=> 2 NADP+ + 2 H2O + Methaneselenol (R09372, EC 1.8.1.9). Catalysed by thioredoxin reductase (NADPH): trxB.

This pathway is Selenocompound metabolism - Paracoccus saliphilus.
KEGG pathway psap00450
Class: Metabolism > Metabolism of other amino acids
